EMBL GEMs Streptomyces kebangsaanensis SUK12: Tyrosine metabolism
Organism: Streptomyces kebangsaanensis SUK12
7 reactions and 7 genes.
The model file names no subsystems; reactions are grouped by the subsystem or pathway that their identifiers have in BiGG, VMH, KEGG or MetaCyc, so a group may be only a fragment of its pathway.

1. 4 Hydroxyphenylpyruvateoxygen oxidoreductase, EC 1.13.11.27
   3-(4-Hydroxyphenyl)pyruvate + O2 → CO2 + Homogentisate  (cytosol)
   Genes: WP_073946160.1

2. Homogentisateoxygen 1 2 oxidoreductase  decyclizing, EC 1.13.11.5
   O2 + Homogentisate → H+ + 4 Maleylacetoacetate  (cytosol)
   Genes: WP_073948989.1

3. Maleylacetoacetate isomerase, EC 5.2.1.2
   4 Maleylacetoacetate → 4 Fumarylacetoacetate  (cytosol)

4. Fumarylacetoacetase, EC 3.7.1.2
   H2O + 4 Fumarylacetoacetate → Acetoacetate + Fumarate + H+  (cytosol)
   Genes: WP_073951583.1

5. 5 carboxymethyl 2 hydroxymuconate delta isomerase, EC 5.3.3.10
   5-Carboxymethyl-2-hydroxymuconate → 5-Carboxy-2-oxohept-3-enedioate  (cytosol)

6. 2-hydroxyhepta-2,4-diene-1,7-dioate isomerase
   2-Hydroxyhepta-2-4-dienedioate ⇌ 2-Oxohept-3-ene-1,7-dioate  (cytosol)
   Genes: WP_073950178.1 or WP_073952238.1 or WP_073952740.1

7. 2-oxo-hept-3-ene-1,7-dioate hydratase, EC 4.2.1.-
   H2O + 2-Oxohept-3-ene-1,7-dioate → 2,4-Dihydroxyhept-2-enedioate  (cytosol)
   Genes: WP_073948486.1

Genes: WP_073946160.1, WP_073951583.1, WP_073948989.1, WP_073950178.1, WP_073952238.1, WP_073952740.1, WP_073948486.1